Heme O biosynthesis in Flavobacterium aquaticum

Class: Porphyrin-containing compound metabolism. Proteins placed by automatic annotation (unreviewed entries).

Sub-pathway: heme O from protoheme
Step 1 of 1: heme o synthase (EC 2.5.1.141). Genes: ctaB (B0I03_102225, A0A327YTE8)
  heme b + (2E,6E)-farnesyl diphosphate + H2O = Fe(II)-heme o + diphosphate [RHEA:28070]
